Protein lipoylation via endogenous pathway in Dyella telluris

Class: Protein modification. Proteins placed by automatic annotation (unreviewed entries).

Sub-pathway: protein N(6)-(lipoyl)lysine from octanoyl-[acyl-carrier-protein]
Step 1 of 2: lipoyl(octanoyl) transferase (EC 2.3.1.181). Genes: lipB (H8F01_07210, A0A7G8Q7Z1)
  octanoyl-[ACP] + L-lysyl-[protein] = N(6)-octanoyl-L-lysyl-[protein] + holo-[ACP] + H(+) [RHEA:17665]
Step 2 of 2: lipoyl synthase (EC 2.8.1.8). Genes: lipA (H8F01_07205, A0A7G8Q7Z0)
  [[Fe-S] cluster scaffold protein carrying a second [4Fe-4S](2+) cluster] + N(6)-octanoyl-L-lysyl-[protein] + 2 oxidized [2Fe-2S]-[ferredoxin] + 2 S-adenosyl-L-methionine + 4 H(+) = [[Fe-S] cluster scaffold protein] + N(6)-[(R)-dihydrolipoyl]-L-lysyl-[protein] + 4 Fe(3+) + 2 hydrogen sulfide + 2 5'-deoxyadenosine + 2 L-methionine + 2 reduced [2Fe-2S]-[ferredoxin] [RHEA:16585]
